MapMan bin: Photosynthesis > photophosphorylation > chlororespiration > NADH dehydrogenase-like (NDH) complex > subcomplex A > component NdhJ
Species: Lupinus albus
Database: MapMan bin assignment (PLAZA 5.0)
Identifier: 1.1.8.1.2.3
Parent bin: Photosynthesis > photophosphorylation > chlororespiration > NADH dehydrogenase-like (NDH) complex > subcomplex A

Genes assigned to this bin (2):
- Lalb_Chr07g0192281
- Lalb_Chr20g0115661
